Organism: Desulforamulus hydrothermalis Lam5 = DSM 18033. Proteins placed by automatic annotation (unreviewed entries).

Sub-pathway: IMP from 5-formamido-1-(5-phospho-D-ribosyl)imidazole-4-carboxamide
Step 1 of 1: IMP cyclohydrolase (EC 3.5.4.10); phosphoribosylaminoimidazolecarboxamide formyltransferase (EC 2.1.2.3). Genes: purH (DESHY_70017, K8EL26)
  IMP + H2O = 5-formamido-1-(5-phospho-D-ribosyl)imidazole-4-carboxamide [RHEA:18445]
  (6R)-10-formyltetrahydrofolate + 5-amino-1-(5-phospho-beta-D-ribosyl)imidazole-4-carboxamide = 5-formamido-1-(5-phospho-D-ribosyl)imidazole-4-carboxamide + (6S)-5,6,7,8-tetrahydrofolate [RHEA:22192]

Sub-pathway: N(1)-(5-phospho-D-ribosyl)glycinamide from 5-phospho-alpha-D-ribose 1-diphosphate
Step 1 of 2: amidophosphoribosyltransferase (EC 2.4.2.14). Genes: purF (DESHY_70014, K8EBZ6)
  5-phospho-beta-D-ribosylamine + L-glutamate + diphosphate = 5-phospho-alpha-D-ribose 1-diphosphate + L-glutamine + H2O [RHEA:14905]
Step 2 of 2: phosphoribosylamine--glycine ligase (EC 6.3.4.13). Genes: purD (DESHY_70018, K8E0T0)
  5-phospho-beta-D-ribosylamine + glycine + ATP = N(1)-(5-phospho-beta-D-ribosyl)glycinamide + ADP + phosphate + H(+) [RHEA:17453]

Sub-pathway: N(2)-formyl-N(1)-(5-phospho-D-ribosyl)glycinamide from N(1)-(5-phospho-D-ribosyl)glycinamide (10-formyl THF route)
Step 1 of 1: phosphoribosylglycinamide formyltransferase 1 (EC 2.1.2.2). Genes: purN (DESHY_70016, K8E0X2)
  N(1)-(5-phospho-beta-D-ribosyl)glycinamide + (6R)-10-formyltetrahydrofolate = N(2)-formyl-N(1)-(5-phospho-beta-D-ribosyl)glycinamide + (6S)-5,6,7,8-tetrahydrofolate + H(+) [RHEA:15053]

Sub-pathway: 5-amino-1-(5-phospho-D-ribosyl)imidazole from N(2)-formyl-N(1)-(5-phospho-D-ribosyl)glycinamide
Step 1 of 2: phosphoribosylformylglycinamidine synthase (EC 6.3.5.3). Genes: purL (DESHY_70013, K8E0S7), purS (DESHY_70011, K8E0X0)
  N(2)-formyl-N(1)-(5-phospho-beta-D-ribosyl)glycinamide + L-glutamine + ATP + H2O = 2-formamido-N(1)-(5-O-phospho-beta-D-ribosyl)acetamidine + L-glutamate + ADP + phosphate + H(+) [RHEA:17129]
Step 1 of 2: phosphoribosylformylglycinamidine synthase (EC 6.3.5.3); glutaminase (EC 3.5.1.2). Genes: purQ (DESHY_70012, K8EL17)
  N(2)-formyl-N(1)-(5-phospho-beta-D-ribosyl)glycinamide + L-glutamine + ATP + H2O = 2-formamido-N(1)-(5-O-phospho-beta-D-ribosyl)acetamidine + L-glutamate + ADP + phosphate + H(+) [RHEA:17129]
  L-glutamine + H2O = L-glutamate + NH4(+) [RHEA:15889]
Step 2 of 2: phosphoribosylformylglycinamidine cyclo-ligase (EC 6.3.3.1). Genes: purM (DESHY_70015, K8E0S1)
  2-formamido-N(1)-(5-O-phospho-beta-D-ribosyl)acetamidine + ATP = 5-amino-1-(5-phospho-beta-D-ribosyl)imidazole + ADP + phosphate + H(+) [RHEA:23032]

Sub-pathway: 5-amino-1-(5-phospho-D-ribosyl)imidazole-4-carboxylate from 5-amino-1-(5-phospho-D-ribosyl)imidazole (N5-CAIR route)
Step 2 of 2: 5-(carboxyamino)imidazole ribonucleotide mutase (EC 5.4.99.18). Genes: purE (DESHY_70008, K8E0S3)
  5-carboxyamino-1-(5-phospho-D-ribosyl)imidazole + H(+) = 5-amino-1-(5-phospho-D-ribosyl)imidazole-4-carboxylate [RHEA:13193]

Sub-pathway: 5-amino-1-(5-phospho-D-ribosyl)imidazole-4-carboxamide from 5-amino-1-(5-phospho-D-ribosyl)imidazole-4-carboxylate
Step 1 of 2: phosphoribosylaminoimidazolesuccinocarboxamide synthase (EC 6.3.2.6). Genes: purC (DESHY_70010, K8E0R7)
  5-amino-1-(5-phospho-D-ribosyl)imidazole-4-carboxylate + L-aspartate + ATP = (2S)-2-[5-amino-1-(5-phospho-beta-D-ribosyl)imidazole-4-carboxamido]succinate + ADP + phosphate + 2 H(+) [RHEA:22628]
Step 2 of 2: adenylosuccinate lyase (EC 4.3.2.2). Genes: purB (DESHY_70009, K8EBZ2)
  N(6)-(1,2-dicarboxyethyl)-AMP = fumarate + AMP [RHEA:16853]
  (2S)-2-[5-amino-1-(5-phospho-beta-D-ribosyl)imidazole-4-carboxamido]succinate = 5-amino-1-(5-phospho-beta-D-ribosyl)imidazole-4-carboxamide + fumarate [RHEA:23920]

Pathway: IMP biosynthesis via de novo pathway (purine metabolism) in Desulforamulus hydrothermalis Lam5 = DSM 18033.
